Pathway: Alanine, aspartate and glutamate metabolism - Pseudodesulfovibrio aespoeensis
KEGG pathway das00250
Organism: Pseudodesulfovibrio aespoeensis (Prokaryotes > Bacteria > Thermodesulfobacteriota > Pseudodesulfovibrio)
Derived from the reference map by orthology, which does not show that the pathway is active here.
Class: Metabolism > Amino acid metabolism

## Reactions
L-Glutamate <=> Ammonia + 2-Oxoglutarate. L-Glutamate + NAD+ + H2O <=> 2-Oxoglutarate + Ammonia + NADH + H+ (R00243, EC 1.4.1.2). Catalysed by glutamate dehydrogenase: Daes_1242.
L-Glutamate <=> Ammonia + 2-Oxoglutarate. L-Glutamate + NADP+ + H2O <=> 2-Oxoglutarate + Ammonia + NADPH + H+ (R00248, EC 1.4.1.13). Catalysed by glutamate synthase (NADPH) large chain: Daes_1954.
L-Glutamine + 2-Oxoglutarate => L-Glutamate. 2 L-Glutamate + NADP+ <=> L-Glutamine + 2-Oxoglutarate + NADPH + H+ (R00114, EC 1.4.1.13). Catalysed by glutamate synthase (NADPH) large chain: Daes_1954.
L-Glutamate => L-Glutamine. ATP + L-Glutamate + Ammonia <=> ADP + Orthophosphate + L-Glutamine (R00253, EC 6.3.1.2). Catalysed by glutamine synthetase: Daes_1136, Daes_2680, Daes_3284.
L-Glutamine => Ammonia + L-Glutamate. L-Glutamine + H2O <=> L-Glutamate + Ammonia (R00256, EC 3.5.1.2, 6.3.5.5). Catalysed by carbamoyl-phosphate synthase large subunit: Daes_1204; carbamoyl-phosphate synthase small subunit: Daes_2279; phosphoribosylformylglycinamidine synthase subunit PurQ / glutaminase: Daes_1468.
L-Glutamine => Carbamoyl phosphate. 2 ATP + L-Glutamine + HCO3- + H2O <=> 2 ADP + Orthophosphate + L-Glutamate + Carbamoyl phosphate (R00575, EC 6.3.5.5). Catalysed by carbamoyl-phosphate synthase large subunit: Daes_1204; carbamoyl-phosphate synthase small subunit: Daes_2279.
L-Glutamine => D-Glucosamine 6-phosphate. L-Glutamine + D-Fructose 6-phosphate <=> L-Glutamate + D-Glucosamine 6-phosphate (R00768, EC 2.6.1.16). Catalysed by glutamine---fructose-6-phosphate transaminase (isomerizing): Daes_2524.
L-Glutamine => 5-Phosphoribosylamine. 5-Phosphoribosylamine + Diphosphate + L-Glutamate <=> L-Glutamine + 5-Phospho-alpha-D-ribose 1-diphosphate + H2O (R01072, EC 2.4.2.14). Catalysed by amidophosphoribosyltransferase: Daes_1205, Daes_1649.
(S)-1-Pyrroline-5-carboxylate <=> L-Glutamate. (S)-1-Pyrroline-5-carboxylate + NAD+ + 2 H2O <=> L-Glutamate + NADH + H+ (R00707, EC 1.2.1.88). Catalysed by RHH-type transcriptional regulator, proline utilization regulon repressor / proline dehydrogenase / delta 1-pyrroline-5-carboxylate dehydrogenase: Daes_2212.
(S)-1-Pyrroline-5-carboxylate <=> L-Glutamate. (S)-1-Pyrroline-5-carboxylate + NADP+ + 2 H2O <=> L-Glutamate + NADPH + H+ (R00708, EC 1.2.1.88). Catalysed by RHH-type transcriptional regulator, proline utilization regulon repressor / proline dehydrogenase / delta 1-pyrroline-5-carboxylate dehydrogenase: Daes_2212.
Pyruvate => L-Alanine. L-Alanine + NAD+ + H2O <=> Pyruvate + Ammonia + NADH + H+ (R00396, EC 1.4.1.1). Catalysed by alanine dehydrogenase: Daes_2903.
L-Aspartate <=> Oxaloacetate. L-Aspartate + 2-Oxoglutarate <=> Oxaloacetate + L-Glutamate (R00355, EC 2.6.1.1). Catalysed by aspartate aminotransferase: Daes_0687.
L-Aspartate => Oxaloacetate. L-Aspartate + H2O + Oxygen <=> Oxaloacetate + Ammonia + Hydrogen peroxide (R00357, EC 1.4.3.16). Catalysed by L-aspartate oxidase: Daes_1719.
L-Aspartate => L-Alanine. L-Aspartate <=> L-Alanine + CO2 (R00397, EC 4.1.1.12). Catalysed by aspartate 4-decarboxylase: Daes_0274.
L-Asparagine => L-Aspartate. L-Asparagine + H2O <=> L-Aspartate + Ammonia (R00485, EC 3.5.1.1). Catalysed by L-asparaginase: Daes_0653.
L-Aspartate => Fumarate. L-Aspartate <=> Fumarate + Ammonia (R00490, EC 4.3.1.1). Catalysed by aspartate ammonia-lyase: Daes_0298, Daes_0595, Daes_1061.
L-Aspartate <=> L-Asparagine. ATP + L-Aspartate + L-Glutamine + H2O <=> AMP + Diphosphate + L-Asparagine + L-Glutamate (R00578, EC 6.3.5.4). Catalysed by asparagine synthase (glutamine-hydrolysing): Daes_0700, Daes_0715, Daes_0716, Daes_3309.
L-Asparagine => 2-Oxosuccinamate. L-Asparagine + 2-Oxo acid <=> 2-Oxosuccinamate + L-Amino acid (R01346, EC 2.6.1.14). Catalysed by asparagine---oxo-acid transaminase: Daes_3100.
L-Aspartate => N6-(1,2-Dicarboxyethyl)-AMP. GTP + IMP + L-Aspartate <=> GDP + Orthophosphate + N6-(1,2-Dicarboxyethyl)-AMP (R01135, EC 6.3.4.4). Catalysed by adenylosuccinate synthase: Daes_1053.
N6-(1,2-Dicarboxyethyl)-AMP => Fumarate. N6-(1,2-Dicarboxyethyl)-AMP <=> Fumarate + AMP (R01083, EC 4.3.2.2). Catalysed by adenylosuccinate lyase: Daes_2508.
L-Aspartate => N-Carbamoyl-L-aspartate. Carbamoyl phosphate + L-Aspartate <=> Orthophosphate + N-Carbamoyl-L-aspartate (R01397, EC 2.1.3.2). Catalysed by aspartate carbamoyltransferase catalytic subunit: Daes_3196.
L-Aspartate => N-(L-Arginino)succinate. ATP + L-Citrulline + L-Aspartate <=> AMP + Diphosphate + N-(L-Arginino)succinate (R01954, EC 6.3.4.5). Catalysed by argininosuccinate synthase: Daes_1253.
N-(L-Arginino)succinate => Fumarate. N-(L-Arginino)succinate <=> Fumarate + L-Arginine (R01086, EC 4.3.2.1). Catalysed by argininosuccinate lyase: Daes_1254.
